Aromatic amino acid biosynthesis in Microvirgula aerodenitrificans BE2.4

Genome GCF_003051865.1 (Betaproteobacteria); 18 of 23 orthologous groups present.

- AroGA, 3-deoxy-D-arabino-heptulosonate 7-phosphate (DAHP) synthase (COG2876; EC 2.5.1.54): DAI18_RS13935 (WP_028498841.1, 338 aa)
  D-erythrose 4-phosphate + phosphoenolpyruvate + H2O = 7-phospho-2-dehydro-3-deoxy-D-arabino-heptonate + phosphate
- AroG1, 3-deoxy-D-arabino-heptulosonate 7-phosphate (DAHP) synthase (COG0722; EC 2.5.1.54): DAI18_RS06385 (WP_028498684.1, 358 aa)
  D-erythrose 4-phosphate + phosphoenolpyruvate + H2O = 7-phospho-2-dehydro-3-deoxy-D-arabino-heptonate + phosphate
- AroB, 3-dehydroquinate synthetase (COG0337; EC 4.2.3.4): DAI18_RS08850 (WP_028500229.1, 363 aa)
  7-phospho-2-dehydro-3-deoxy-D-arabino-heptonate = 3-dehydroquinate + phosphate
- AroQ, 3-dehydroquinate dehydratase (COG0757; EC 4.2.1.10): DAI18_RS10030 (WP_028497583.1, 155 aa)
  3-dehydroquinate = 3-dehydroshikimate + H2O
- AroE, Shikimate 5-dehydrogenase (COG0169; EC 1.1.1.25): DAI18_RS10130 (WP_028497601.1, 274 aa)
  shikimate + NADP(+) = 3-dehydroshikimate + NADPH + H(+)
- AroK, Shikimate kinase (COG0703; EC 2.7.1.71): DAI18_RS08845 (WP_028500228.1, 174 aa)
  shikimate + ATP = 3-phosphoshikimate + ADP + H(+)
- AroA, 5-enolpyruvylshikimate-3-phosphate synthase (COG0128; EC 2.5.1.19): DAI18_RS10595 (WP_107889407.1, 428 aa)
  3-phosphoshikimate + phosphoenolpyruvate = 5-O-(1-carboxyvinyl)-3-phosphoshikimate + phosphate
- AroC, Chorismate synthase (COG0082; EC 4.2.3.5): DAI18_RS02235 (WP_107888663.1, 366 aa)
  5-O-(1-carboxyvinyl)-3-phosphoshikimate = chorismate + phosphate
- PheA, Chorismate mutase (COG1605; EC 5.4.99.5): DAI18_RS15760 (WP_028500152.1, 356 aa), DAI18_RS17615 (WP_107890063.1, 101 aa)
  chorismate = prephenate
- PheA2, Prephenate dehydratase (COG0077; EC 4.2.1.51): DAI18_RS15760 (WP_028500152.1, 356 aa)
  prephenate + H(+) = 3-phenylpyruvate + CO2 + H2O
- TyrA, Prephenate dehydrogenase (COG0287; EC 1.3.1.12): DAI18_RS10420 (WP_233495190.1, 291 aa)
  prephenate + NAD(+) = 3-(4-hydroxyphenyl)pyruvate + CO2 + NADH
- TrpE, Anthranilate/para-aminobenzoate synthases component I (COG0147): DAI18_RS03710 (WP_036385144.1, 433 aa), DAI18_RS15625 (WP_028500131.1, 488 aa), DAI18_RS20520 (WP_107889969.1, 968 aa)
- PabA, Anthranilate/para-aminobenzoate synthase component II (glutamine amidotransferase) (COG0512): DAI18_RS16100 (WP_028499698.1, 189 aa)
- TrpD, Anthranilate phosphoribosyltransferase glycosyltransferase domain (COG0547; EC 2.4.2.18): DAI18_RS16110 (WP_028499696.1, 342 aa)
  N-(5-phospho-beta-D-ribosyl)anthranilate + diphosphate = 5-phospho-alpha-D-ribose 1-diphosphate + anthranilate
- TrpF, Phosphoribosylanthranilate isomerase (COG0135; EC 5.3.1.24): DAI18_RS13640 (WP_107889691.1, 209 aa)
  N-(5-phospho-beta-D-ribosyl)anthranilate = 1-(2-carboxyphenylamino)-1-deoxy-D-ribulose 5-phosphate
- TrpC, Indole-3-glycerol phosphate synthase (COG0134; EC 4.1.1.48): DAI18_RS16575 (WP_028499353.1, 263 aa)
  1-(2-carboxyphenylamino)-1-deoxy-D-ribulose 5-phosphate + H(+) = (1S,2R)-1-C-(indol-3-yl)glycerol 3-phosphate + CO2 + H2O
- TrpA, Tryptophan synthase alpha chain (COG0159; EC 4.2.1.20): DAI18_RS13650 (WP_107889692.1, 265 aa)
  (1S,2R)-1-C-(indol-3-yl)glycerol 3-phosphate + L-serine = D-glyceraldehyde 3-phosphate + L-tryptophan + H2O
- TrpB, Tryptophan synthase beta chain (COG0133; EC 4.2.1.20): DAI18_RS13645 (WP_028498887.1, 400 aa), DAI18_RS17460 (WP_107890388.1, 409 aa)
  (1S,2R)-1-C-(indol-3-yl)glycerol 3-phosphate + L-serine = D-glyceraldehyde 3-phosphate + L-tryptophan + H2O
Not found in this genome: AroG2 (COG3200), AroD (COG0710), AroK2 (COG1685), AroH (COG4401), TrpB2 (COG1350)
